A KEGG organism pathway
Organism: Acutalibacter muris (Prokaryotes > Bacteria > Clostridia > Acutalibacter)
The steps and any description are KEGG's general ones. This genome's genes are matched to them by orthology.

## Reactions
  UDP-N-acetyl-alpha-D-glucosamine => UDP-N-acetyl-3-(1-carboxyvinyl)-D-glucosamine. Phosphoenolpyruvate + UDP-N-acetyl-alpha-D-glucosamine <=> UDP-N-acetyl-3-(1-carboxyvinyl)-D-glucosamine + Orthophosphate (R00660, EC 2.5.1.7). Catalysed by UDP-N-acetylglucosamine 1-carboxyvinyltransferase: ADH66_04265, ADH66_13775.
  UDP-N-acetyl-3-(1-carboxyvinyl)-D-glucosamine => UDP-N-acetylmuramate. UDP-N-acetylmuramate + NAD+ <=> UDP-N-acetyl-3-(1-carboxyvinyl)-D-glucosamine + NADH + H+ (R03191, EC 1.3.1.98). Catalysed by UDP-N-acetylmuramate dehydrogenase: ADH66_09390.
  UDP-N-acetylmuramate => UDP-N-acetylmuramoyl-L-alanine. ATP + UDP-N-acetylmuramate + L-Alanine <=> ADP + Orthophosphate + UDP-N-acetylmuramoyl-L-alanine (R03193, EC 6.3.2.8). Catalysed by UDP-N-acetylmuramate--alanine ligase: ADH66_08480.
  UDP-N-acetylmuramoyl-L-alanine => UDP-N-acetylmuramoyl-L-alanyl-D-glutamate. ATP + UDP-N-acetylmuramoyl-L-alanine + D-Glutamate <=> ADP + Orthophosphate + UDP-N-acetylmuramoyl-L-alanyl-D-glutamate (R02783, EC 6.3.2.9). Catalysed by UDP-N-acetylmuramoylalanine--D-glutamate ligase: ADH66_01915.
  UDP-N-acetylmuramoyl-L-alanyl-gamma-D-glutamyl-L-lysine + D-Alanyl-D-alanine => UDPMurNAc(oyl-L-Ala-D-gamma-Glu-L-Lys-D-Ala-D-Ala). ATP + UDP-N-acetylmuramoyl-L-alanyl-gamma-D-glutamyl-L-lysine + D-Alanyl-D-alanine <=> ADP + Orthophosphate + UDPMurNAc(oyl-L-Ala-D-gamma-Glu-L-Lys-D-Ala-D-Ala) (R04573, EC 6.3.2.10). Catalysed by UDP-N-acetylmuramoyl-tripeptide--D-alanyl-D-alanine ligase: ADH66_01850.
  UDPMurNAc(oyl-L-Ala-D-gamma-Glu-L-Lys-D-Ala-D-Ala) + di-trans,poly-cis-Undecaprenyl phosphate => MurAc(oyl-L-Ala-D-gamma-Glu-L-Lys-D-Ala-D-Ala)-diphospho-undecaprenol. UDPMurNAc(oyl-L-Ala-D-gamma-Glu-L-Lys-D-Ala-D-Ala) + di-trans,poly-cis-Undecaprenyl phosphate <=> UMP + MurAc(oyl-L-Ala-D-gamma-Glu-L-Lys-D-Ala-D-Ala)-diphospho-undecaprenol (R05629, EC 2.7.8.13). Catalysed by phospho-N-acetylmuramoyl-pentapeptide-transferase: ADH66_13795.
  MurAc(oyl-L-Ala-D-gamma-Glu-L-Lys-D-Ala-D-Ala)-diphospho-undecaprenol => Undecaprenyl-diphospho-N-acetylmuramoyl-(N-acetylglucosamine)-L-alanyl-gamma-D-glutamyl-L-lysyl-D-alanyl-D-alanine. MurAc(oyl-L-Ala-D-gamma-Glu-L-Lys-D-Ala-D-Ala)-diphospho-undecaprenol + UDP-N-acetyl-alpha-D-glucosamine <=> Undecaprenyl-diphospho-N-acetylmuramoyl-(N-acetylglucosamine)-L-alanyl-gamma-D-glutamyl-L-lysyl-D-alanyl-D-alanine + UDP (R05662, EC 2.4.1.227). Catalysed by UDP-N-acetylglucosamine--N-acetylmuramyl-(pentapeptide) pyrophosphoryl-undecaprenol N-acetylglucosamine transferase: ADH66_13785.
  Undecaprenyl-diphospho-N-acetylmuramoyl-(N-acetylglucosamine)-L-alanyl-gamma-D-glutamyl-L-lysyl-D-alanyl-D-alanine => Undecaprenyl-diphospho-N-acetylmuramoyl-(N-acetylglucosamine)-L-alanyl-D-isoglutaminyl-L-lysyl-D-alanyl-D-alanine. ATP + Undecaprenyl-diphospho-N-acetylmuramoyl-(N-acetylglucosamine)-L-alanyl-gamma-D-glutamyl-L-lysyl-D-alanyl-D-alanine + Ammonia <=> ADP + Orthophosphate + Undecaprenyl-diphospho-N-acetylmuramoyl-(N-acetylglucosamine)-L-alanyl-D-isoglutaminyl-L-lysyl-D-alanyl-D-alanine (R05030, EC 6.3.5.13). Catalysed by lipid II isoglutaminyl synthase (glutamine-hydrolysing): ADH66_18535; lipid II isoglutaminyl synthase (glutamine-hydrolysing): ADH66_18530.
  UDP-N-acetylmuramoyl-L-alanyl-D-glutamate => UDP-N-acetylmuramoyl-L-alanyl-gamma-D-glutamyl-meso-2,6-diaminopimelate. ATP + UDP-N-acetylmuramoyl-L-alanyl-D-glutamate + meso-2,6-Diaminoheptanedioate <=> ADP + Orthophosphate + UDP-N-acetylmuramoyl-L-alanyl-gamma-D-glutamyl-meso-2,6-diaminopimelate (R02788, EC 6.3.2.13). Catalysed by UDP-N-acetylmuramoyl-L-alanyl-D-glutamate--2,6-diaminopimelate ligase: ADH66_01860.
  UDP-N-acetylmuramoyl-L-alanyl-gamma-D-glutamyl-meso-2,6-diaminopimelate + D-Alanyl-D-alanine => UDP-N-acetylmuramoyl-L-alanyl-D-glutamyl-6-carboxy-L-lysyl-D-alanyl-D-alanine. ATP + UDP-N-acetylmuramoyl-L-alanyl-gamma-D-glutamyl-meso-2,6-diaminopimelate + D-Alanyl-D-alanine <=> ADP + Orthophosphate + UDP-N-acetylmuramoyl-L-alanyl-D-glutamyl-6-carboxy-L-lysyl-D-alanyl-D-alanine (R04617, EC 6.3.2.10). Catalysed by UDP-N-acetylmuramoyl-tripeptide--D-alanyl-D-alanine ligase: ADH66_01850.
  UDP-N-acetylmuramoyl-L-alanyl-D-glutamyl-6-carboxy-L-lysyl-D-alanyl-D-alanine + di-trans,poly-cis-Undecaprenyl phosphate => Undecaprenyl-diphospho-N-acetylmuramoyl-L-alanyl-D-glutamyl-meso-2,6-diaminopimeloyl-D-alanyl-D-alanine. UDP-N-acetylmuramoyl-L-alanyl-D-glutamyl-6-carboxy-L-lysyl-D-alanyl-D-alanine + di-trans,poly-cis-Undecaprenyl phosphate <=> UMP + Undecaprenyl-diphospho-N-acetylmuramoyl-L-alanyl-D-glutamyl-meso-2,6-diaminopimeloyl-D-alanyl-D-alanine (R05630, EC 2.7.8.13). Catalysed by phospho-N-acetylmuramoyl-pentapeptide-transferase: ADH66_13795.
  Undecaprenyl-diphospho-N-acetylmuramoyl-L-alanyl-D-glutamyl-meso-2,6-diaminopimeloyl-D-alanyl-D-alanine => Undecaprenyl-diphospho-N-acetylmuramoyl-(N-acetylglucosamine)-L-alanyl-D-glutamyl-meso-2,6-diaminopimeloyl-D-alanyl-D-alanine. Undecaprenyl-diphospho-N-acetylmuramoyl-L-alanyl-D-glutamyl-meso-2,6-diaminopimeloyl-D-alanyl-D-alanine + UDP-N-acetyl-alpha-D-glucosamine <=> Undecaprenyl-diphospho-N-acetylmuramoyl-(N-acetylglucosamine)-L-alanyl-D-glutamyl-meso-2,6-diaminopimeloyl-D-alanyl-D-alanine + UDP (R05032, EC 2.4.1.227). Catalysed by UDP-N-acetylglucosamine--N-acetylmuramyl-(pentapeptide) pyrophosphoryl-undecaprenol N-acetylglucosamine transferase: ADH66_13785.
  UDP-N-acetyl-3-(1-carboxyvinyl)-D-glucosamine => UDP-N-acetylmuramate. UDP-N-acetylmuramate + NADP+ <=> UDP-N-acetyl-3-(1-carboxyvinyl)-D-glucosamine + NADPH + H+ (R03192, EC 1.3.1.98). Catalysed by UDP-N-acetylmuramate dehydrogenase: ADH66_09390.
  D-Alanine <=> D-Alanyl-D-alanine. ATP + 2 D-Alanine <=> ADP + Orthophosphate + D-Alanyl-D-alanine (R01150, EC 6.3.2.4). Catalysed by D-alanine-D-alanine ligase: ADH66_14090.
  di-trans,poly-cis-Undecaprenol => di-trans,poly-cis-Undecaprenyl phosphate. ATP + di-trans,poly-cis-Undecaprenol <=> ADP + di-trans,poly-cis-Undecaprenyl phosphate (R05626, EC 2.7.1.66). Catalysed by undecaprenol kinase: ADH66_16290.
  trans,trans-Farnesyl diphosphate => di-trans,poly-cis-Undecaprenyl diphosphate. trans,trans-Farnesyl diphosphate + 8 Isopentenyl diphosphate <=> di-trans,poly-cis-Undecaprenyl diphosphate + 8 Diphosphate (R06447, EC 2.5.1.31). Catalysed by undecaprenyl diphosphate synthase: ADH66_11660.
  di-trans,poly-cis-Undecaprenyl diphosphate => di-trans,poly-cis-Undecaprenyl phosphate. di-trans,poly-cis-Undecaprenyl diphosphate + H2O <=> di-trans,poly-cis-Undecaprenyl phosphate + Orthophosphate (R05627, EC 3.6.1.27). Catalysed by undecaprenyl-diphosphatase: ADH66_07550; undecaprenyl-diphosphatase: ADH66_04040.

## Other genes on the map
  ADH66_06370: hypothetical protein [K05366; EC 2.4.99.28, 3.4.16.4]
  ADH66_14440: hypothetical protein [K05515; EC 3.4.16.4]
  ADH66_19240: hypothetical protein [K05515; EC 3.4.16.4]
  ADH66_13800: hypothetical protein [K08384]
  ADH66_01960: hypothetical protein [K05364]
  ADH66_04215: D-alanyl-D-alanine carboxypeptidase [K07258; EC 3.4.16.4]
  ADH66_04435: D-alanyl-D-alanine carboxypeptidase [K07258; EC 3.4.16.4]
  ADH66_17765: hypothetical protein [K07258; EC 3.4.16.4]
  ADH66_03055: hypothetical protein [K07260; EC 3.4.17.14]
  ADH66_08650: hypothetical protein [K07260; EC 3.4.17.14]
  ADH66_01105: D-Ala-D-Ala carboxypeptidase VanY [K07260; EC 3.4.17.14]

The pathway described above: Peptidoglycan biosynthesis - Acutalibacter muris
KEGG pathway amur00550
Class: Metabolism > Glycan biosynthesis and metabolism
